Pentose phosphate pathway in Cyclobacterium marinum DSM 745

Genome GCF_000222485.1 (Bacteroidota); 5 of 8 orthologous groups present.

- Pgl, 6-phosphogluconolactonase (COG0363; EC 3.1.1.31): CYCMA_RS01740 (WP_014018429.1, 775 aa), CYCMA_RS02300 (WP_014018541.1, 625 aa), CYCMA_RS06330 (WP_014019351.1, 243 aa), CYCMA_RS14660 (WP_014020981.1, 248 aa), CYCMA_RS24085 (WP_014022843.1, 250 aa)
- Gnd, 6-phosphogluconate dehydrogenase (COG0362; EC 1.1.1.44): CYCMA_RS20640 (WP_014022161.1, 632 aa)
- Rpe, Ribulose-5-phosphate 3-epimerase (COG0036; EC 5.1.3.1): CYCMA_RS21035 (WP_014022240.1, 217 aa)
- RpiB, Ribose 5-phosphate isomerase B (COG0698; EC 5.3.1.6): CYCMA_RS05410 (WP_014019169.1, 144 aa)
- TalB, Transaldolase (COG0176; EC 2.2.1.2): CYCMA_RS01535 (WP_014018388.1, 218 aa)
Not found in this genome: Zwf (COG0364), RpiA (COG0120), TktA (COG0021)
